Lyases: phosphorus-oxygen lyases (EC 4.6) in the metabolic network rhea_ECOLI of Escherichia coli (strain K12)

- cyclic pyranopterin monophosphate synthase: (8S)-3',8-cyclo-7,8-dihydroguanosine 5'-triphosphate <=> cyclic pyranopterin phosphate + diphosphate [generic compartment 1]. Genes: moaC. EC 4.6.1.17
- 2-C-methyl-D-erythritol 2,4-cyclodiphosphate synthase: CMP + 2-C-methyl-D-erythritol 2,4-cyclic diphosphate <=> 4-CDP-2-C-methyl-D-erythritol 2-phosphate [generic compartment 1]. Genes: ispF. EC 4.6.1.12
- adenylate cyclase: diphosphate + 3',5'-cyclic AMP <=> ATP [generic compartment 1]. Genes: cyaA. EC 4.6.1.1
